Organism: Morus notabilis. Proteins placed by automatic annotation (unreviewed entries).

Other members. Genes: L484_021796 (W9QHK7), L484_019003 (W9R236)

Pathway: polypeptide chain elongation (protein biosynthesis) in Morus notabilis.
